# Butanoate metabolism - Mycolicibacterium diernhoferi
KEGG pathway mdf00650
Organism: Mycolicibacterium diernhoferi (Prokaryotes > Bacteria > Actinomycetota > Mycolicibacterium)
Derived from the reference map by orthology, which does not show that the pathway is active here.
Class: Metabolism > Carbohydrate metabolism

GABA (gamma-Aminobutyrate) shunt (module M00027, complete in this genome)
1. L-Glutamate => 4-Aminobutanoate. L-Glutamate <=> 4-Aminobutanoate + CO2 (R00261, EC 4.1.1.15). Catalysed by glutamate decarboxylase: K0O62_06940.
2. 4-Aminobutanoate <=> Succinate semialdehyde. 4-Aminobutanoate + 2-Oxoglutarate <=> Succinate semialdehyde + L-Glutamate (R01648, EC 2.6.1.19). Catalysed by 4-aminobutyrate aminotransferase / (S)-3-amino-2-methylpropionate transaminase / 5-aminovalerate transaminase: gabT (K0O62_02295), gabT (K0O62_12890).
3. Succinate semialdehyde => Succinate. Succinate semialdehyde + NAD+ + H2O <=> Succinate + NADH + H+ (R00713, EC 1.2.1.16). Catalysed by succinate-semialdehyde dehydrogenase / glutarate-semialdehyde dehydrogenase: K0O62_00570, K0O62_02290, K0O62_08630, K0O62_23710. Alternatively: Succinate semialdehyde + NADP+ + H2O <=> Succinate + NADPH + H+ (R00714, EC 1.2.1.16, 1.2.1.79). Catalysed by succinate-semialdehyde dehydrogenase / glutarate-semialdehyde dehydrogenase: K0O62_00570, K0O62_02290, K0O62_08630, K0O62_23710.

Ketone body biosynthesis, acetyl-CoA => acetoacetate/3-hydroxybutyrate/acetone (module M00088, partly present)
1. Acetyl-CoA <=> Acetoacetyl-CoA. 2 Acetyl-CoA <=> CoA + Acetoacetyl-CoA (R00238, EC 2.3.1.9). Catalysed by acetyl-CoA C-acetyltransferase: K0O62_02005, K0O62_05030, K0O62_09700, K0O62_09795, K0O62_16075, K0O62_21040, K0O62_22785, K0O62_23660, K0O62_24060, K0O62_24490, K0O62_25350, K0O62_27310.
2. Acetoacetyl-CoA + Acetyl-CoA => (S)-3-Hydroxy-3-methylglutaryl-CoA. Reaction R01978. No gene is listed for this step.
3. (S)-3-Hydroxy-3-methylglutaryl-CoA => Acetoacetate + Acetyl-CoA. (S)-3-Hydroxy-3-methylglutaryl-CoA <=> Acetyl-CoA + Acetoacetate (R01360, EC 4.1.3.4). Catalysed by hydroxymethylglutaryl-CoA lyase: K0O62_09010.
4. Acetoacetate <=> (R)-3-Hydroxybutanoate. (R)-3-Hydroxybutanoate + NAD+ <=> Acetoacetate + NADH + H+ (R01361, EC 1.1.1.30). Catalysed by 3-hydroxybutyrate dehydrogenase: K0O62_25930.
5. From the product of step 3: Acetoacetate => Acetone. Reaction R01366. No gene is listed for this step.

Further reactions
  Acetoacetate <=> Acetoacetyl-CoA. Succinyl-CoA + Acetoacetate <=> Succinate + Acetoacetyl-CoA (R00410, EC 2.8.3.5). Catalysed by 3-oxoacid CoA-transferase subunit A: K0O62_25920; 3-oxoacid CoA-transferase subunit B: K0O62_25915.
  Propan-2-ol <=> Acetone. Propan-2-ol + NAD+ <=> Acetone + NADH + H+ (R10703, EC 1.1.1.-). Catalysed by alcohol dehydrogenase: K0O62_06460.
  Succinate <=> Fumarate. Quinone + Succinate <=> Hydroquinone + Fumarate (R02164, EC 1.3.5.1). Catalysed by succinate dehydrogenase flavoprotein subunit: K0O62_02080, sdhA (K0O62_07405), K0O62_21245; succinate dehydrogenase iron-sulfur subunit: K0O62_02075, K0O62_07400, K0O62_21240; succinate dehydrogenase cytochrome b subunit: sdhC (K0O62_07415), K0O62_21250; succinate dehydrogenase membrane anchor subunit: K0O62_07410.
  (R)-Malate <=> Pyruvate. (R)-Malate + NAD+ <=> Pyruvate + CO2 + NADH + H+ (R00215, EC 1.1.1.83). Catalysed by tartrate dehydrogenase/decarboxylase / D-malate dehydrogenase: K0O62_09135.
  Pyruvate => (S)-2-Acetolactate. (S)-2-Acetolactate + CO2 <=> 2 Pyruvate (R00226, EC 2.2.1.6). Catalysed by acetolactate synthase I/II/III large subunit: K0O62_00305, K0O62_01615, K0O62_06215, K0O62_10640, K0O62_18385; acetolactate synthase I/III small subunit: ilvN (K0O62_10645).
  (R)-Acetoin <=> (R,R)-Butane-2,3-diol. (R,R)-Butane-2,3-diol + NAD+ <=> (R)-Acetoin + NADH + H+ (R02946, EC 1.1.1.4). Catalysed by meso-butanediol dehydrogenase / (S,S)-butanediol dehydrogenase / diacetyl reductase: K0O62_13610.
  Diacetyl => (R)-Acetoin. (R)-Acetoin + NAD+ <=> Diacetyl + NADH + H+ (R02855, EC 1.1.1.303). Catalysed by meso-butanediol dehydrogenase / (S,S)-butanediol dehydrogenase / diacetyl reductase: K0O62_13610.
  Diacetyl => (S)-Acetoin. Diacetyl + NADH + H+ <=> (S)-Acetoin + NAD+ (R09078, EC 1.1.1.304). Catalysed by meso-butanediol dehydrogenase / (S,S)-butanediol dehydrogenase / diacetyl reductase: K0O62_13610.
  (S)-Acetoin <=> (S,S)-Butane-2,3-diol. (S,S)-Butane-2,3-diol + NAD+ <=> (S)-Acetoin + NADH + H+ (R03707, EC 1.1.1.76). Catalysed by meso-butanediol dehydrogenase / (S,S)-butanediol dehydrogenase / diacetyl reductase: K0O62_13610.
  Pyruvate => Acetyl-CoA. 2 Reduced ferredoxin + Acetyl-CoA + CO2 + 2 H+ <=> 2 Oxidized ferredoxin + Pyruvate + CoA (R01196, EC 1.2.7.11). Catalysed by 2-oxoglutarate/2-oxoacid ferredoxin oxidoreductase subunit alpha: K0O62_19535; 2-oxoglutarate/2-oxoacid ferredoxin oxidoreductase subunit beta: K0O62_19530.
  Butanal => Butanoyl-CoA. Butanal + CoA + NAD+ <=> Butanoyl-CoA + NADH + H+ (R01172, EC 1.2.1.10). Catalysed by acetaldehyde dehydrogenase: K0O62_25475.
  Crotonoyl-CoA <=> (S)-3-Hydroxybutanoyl-CoA. (S)-3-Hydroxybutanoyl-CoA <=> Crotonoyl-CoA + H2O (R03026, EC 4.2.1.17). Catalysed by enoyl-CoA hydratase: K0O62_05765, K0O62_10455, K0O62_13715, K0O62_19980, K0O62_22810; 3-hydroxyacyl-CoA dehydrogenase / enoyl-CoA hydratase / 3-hydroxybutyryl-CoA epimerase: K0O62_05025, K0O62_24485.
  (S)-3-Hydroxybutanoyl-CoA <=> Acetoacetyl-CoA. (S)-3-Hydroxybutanoyl-CoA + NAD+ <=> Acetoacetyl-CoA + NADH + H+ (R01975, EC 1.1.1.35). Catalysed by 3-hydroxyacyl-CoA dehydrogenase / enoyl-CoA hydratase / 3-hydroxybutyryl-CoA epimerase: K0O62_05025, K0O62_24485.
  (S)-3-Hydroxybutanoyl-CoA <=> Acetoacetyl-CoA. (S)-3-Hydroxybutanoyl-CoA + NADP+ <=> Acetoacetyl-CoA + NADPH + H+ (R01976, EC 1.1.1.157). Catalysed by 3-hydroxybutyryl-CoA dehydrogenase: K0O62_04155.
  (S)-3-Hydroxybutanoyl-CoA <=> (R)-3-Hydroxybutanoyl-CoA (R03276, EC 5.1.2.3). Catalysed by 3-hydroxyacyl-CoA dehydrogenase / enoyl-CoA hydratase / 3-hydroxybutyryl-CoA epimerase: K0O62_05025, K0O62_24485.
  Maleic acid <=> Fumarate (R01087, EC 5.2.1.1). Catalysed by maleate isomerase: K0O62_16275.
  meso-2,3-Butanediol <=> (R)-Acetoin. meso-2,3-Butanediol + NAD+ <=> (R)-Acetoin + NADH + H+ (R10505, EC 1.1.1.-). Catalysed by meso-butanediol dehydrogenase / (S,S)-butanediol dehydrogenase / diacetyl reductase: K0O62_13610.

Compounds on the reference map, across all species
Pyruvate; Acetyl-CoA; L-Glutamate; 2-Oxoglutarate; Succinate; Succinyl-CoA; Fumarate; Methanol; Butanoyl-CoA; Acetoacetate; Acetone; Succinate semialdehyde; Butanoic acid; Acetoacetyl-CoA; 4-Aminobutanoate; (S)-3-Hydroxy-3-methylglutaryl-CoA; (R)-Malate; Diacetyl; (R)-Acetoin; Crotonoyl-CoA; 4-Hydroxybutanoic acid; (R)-3-Hydroxybutanoate; (S)-3-Hydroxybutanoyl-CoA; Maleic acid; Butanal; (S)-Acetoin; Propan-2-ol; Vinylacetyl-CoA; Glutaconyl-1-CoA; Butanoylphosphate; 2-Hydroxyglutarate; (R,R)-Butane-2,3-diol; (S,S)-Butane-2,3-diol; 2-Hydroxyglutaryl-CoA; (R)-3-Hydroxybutanoyl-CoA; (R)-3-((R)-3-Hydroxybutanoyloxy)butanoate; (S)-2-Acetolactate; 1-Butanol; Poly-beta-hydroxybutyrate; 3-Butynoate; 3-Butyn-1-al; 3-Butyn-1-ol; 4-Hydroxybutyryl-CoA; Methyl acetate; meso-2,3-Butanediol; Propane; Butane

Modules complete in this genome
  GABA (gamma-Aminobutyrate) shunt (M00027)

Related pathways
  Glycolysis / Gluconeogenesis; Citrate cycle (TCA cycle); Alanine, aspartate and glutamate metabolism; Arginine and proline metabolism; Pyruvate metabolism; Vitamin B6 metabolism
